Organism: Ideonella dechloratans. Proteins placed by automatic annotation (unreviewed entries).

Sub-pathway: isopentenyl diphosphate from 1-deoxy-D-xylulose 5-phosphate
Step 1 of 6: 1-deoxy-D-xylulose-5-phosphate reductoisomerase (EC 1.1.1.267). Genes: dxr (F7Q92_13970, A0A643FAI2)
  2-C-methyl-D-erythritol 4-phosphate + NADP(+) = 1-deoxy-D-xylulose 5-phosphate + NADPH + H(+) [RHEA:13717]
Step 3 of 6: 4-(cytidine 5'-diphospho)-2-C-methyl-D-erythritol kinase (EC 2.7.1.148). Genes: ispE (F7Q92_04325, A0A643FFQ4)
  4-CDP-2-C-methyl-D-erythritol + ATP = 4-CDP-2-C-methyl-D-erythritol 2-phosphate + ADP + H(+) [RHEA:18437]
Step 4 of 6: 2-C-methyl-D-erythritol 2,4-cyclodiphosphate synthase (EC 4.6.1.12). Genes: ispF (F7Q92_12605, A0A643FAN4)
  4-CDP-2-C-methyl-D-erythritol 2-phosphate = 2-C-methyl-D-erythritol 2,4-cyclic diphosphate + CMP [RHEA:23864]
Step 5 of 6: (E)-4-hydroxy-3-methylbut-2-enyl-diphosphate synthase (flavodoxin) (EC 1.17.7.3). Genes: ispG (F7Q92_14085, A0A643FBB1)
  (2E)-4-hydroxy-3-methylbut-2-enyl diphosphate + oxidized [flavodoxin] + H2O + 2 H(+) = 2-C-methyl-D-erythritol 2,4-cyclic diphosphate + reduced [flavodoxin] [RHEA:43604]
Step 6 of 6: 4-hydroxy-3-methylbut-2-enyl diphosphate reductase (EC 1.17.7.4). Genes: ispH (F7Q92_10150, A0A643FBR3)
  isopentenyl diphosphate + 2 oxidized [2Fe-2S]-[ferredoxin] + H2O = (2E)-4-hydroxy-3-methylbut-2-enyl diphosphate + 2 reduced [2Fe-2S]-[ferredoxin] + 2 H(+) [RHEA:24488]
  dimethylallyl diphosphate + 2 oxidized [2Fe-2S]-[ferredoxin] + H2O = (2E)-4-hydroxy-3-methylbut-2-enyl diphosphate + 2 reduced [2Fe-2S]-[ferredoxin] + 2 H(+) [RHEA:24825]

Pathway: isopentenyl diphosphate biosynthesis via DXP pathway (isoprenoid biosynthesis) in Ideonella dechloratans.
